# Nicotinate and nicotinamide metabolism - Chryseobacterium indoltheticum
KEGG pathway cil00760
Organism: Chryseobacterium indoltheticum (Prokaryotes > Bacteria > Bacteroidota > Chryseobacterium)
Derived from the reference map by orthology, which does not show that the pathway is active here.
Class: Metabolism > Metabolism of cofactors and vitamins

NAD biosynthesis, aspartate => quinolinate => NAD (module M00115, complete in this genome):
Step 1: L-Aspartate => Iminoaspartate. L-Aspartate + Oxygen <=> Iminoaspartate + Hydrogen peroxide (R00481, EC 1.4.3.16). Catalysed by L-aspartate oxidase: nadB (EG358_02840).
Step 2: Iminoaspartate => Quinolinate. Quinolinate + 2 H2O + Orthophosphate <=> Iminoaspartate + Glycerone phosphate (R04292, EC 2.5.1.72). Catalysed by quinolinate synthase: nadA (EG358_17880).
Step 3: Quinolinate => Nicotinate D-ribonucleotide. Nicotinate D-ribonucleotide + Diphosphate + CO2 <=> Quinolinate + 5-Phospho-alpha-D-ribose 1-diphosphate (R03348, EC 2.4.2.19). Catalysed by nicotinate-nucleotide pyrophosphorylase (carboxylating): nadC (EG358_02845).
Step 4: Nicotinate D-ribonucleotide <=> Deamino-NAD+. ATP + Nicotinate D-ribonucleotide <=> Diphosphate + Deamino-NAD+ (R03005, EC 2.7.7.18). Catalysed by nicotinate-nucleotide adenylyltransferase: EG358_03665.
Step 5: Deamino-NAD+ => NAD+. ATP + Deamino-NAD+ + Ammonia <=> AMP + Diphosphate + NAD+ (R00189, EC 6.3.1.5). Catalysed by NAD+ synthase: nadE (EG358_15545).

Further reactions:
* Succinate semialdehyde => Succinate. Succinate semialdehyde + NAD+ + H2O <=> Succinate + NADH + H+ (R00713, EC 1.2.1.16). Catalysed by succinate-semialdehyde dehydrogenase / glutarate-semialdehyde dehydrogenase: EG358_18755.
* Succinate semialdehyde => Succinate. Succinate semialdehyde + NADP+ + H2O <=> Succinate + NADPH + H+ (R00714, EC 1.2.1.16, 1.2.1.79). Catalysed by succinate-semialdehyde dehydrogenase / glutarate-semialdehyde dehydrogenase: EG358_18755.
* Nicotinate D-ribonucleotide <=> Nicotinate. Nicotinate D-ribonucleotide + Diphosphate + ADP + Orthophosphate <=> Nicotinate + 5-Phospho-alpha-D-ribose 1-diphosphate + ATP + H2O + H+ (R01724, EC 6.3.4.21). Catalysed by nicotinate phosphoribosyltransferase: pncB (EG358_03395).
* Nicotinate D-ribonucleotide => Nicotinate D-ribonucleoside. Nicotinate D-ribonucleotide + H2O <=> Nicotinate D-ribonucleoside + Orthophosphate (R03346, EC 3.1.3.5). Catalysed by 5'-nucleotidase: EG358_05495; 5'/3'-nucleotidase: surE (EG358_01565).
* Nicotinate D-ribonucleoside <=> Nicotinate. Nicotinate D-ribonucleoside + Orthophosphate <=> Nicotinate + alpha-D-Ribose 1-phosphate + H+ (R02295, EC 2.4.2.1). Catalysed by purine-nucleoside phosphorylase: deoD (EG358_04810).
* Nicotinamide => Nicotinate. Nicotinamide + H2O <=> Nicotinate + Ammonia (R01268, EC 3.5.1.19). Catalysed by nicotinamidase/pyrazinamidase: EG358_12330.
* Nicotinamide D-ribonucleotide <=> NAD+. ATP + Nicotinamide D-ribonucleotide <=> Diphosphate + NAD+ (R00137, EC 2.7.7.18). Catalysed by nicotinate-nucleotide adenylyltransferase: EG358_03665.
* NAD+ => NADP+. ATP + NAD+ <=> ADP + NADP+ (R00104, EC 2.7.1.23). Catalysed by NAD+ kinase: EG358_01790.
* NAD+ => Nicotinamide. NAD+ + Histone N6-acetyl-L-lysine + H2O <=> Nicotinamide + Histone-L-lysine + O-Acetyl-ADP-ribose + H+ (R10633, EC 2.3.1.286). Catalysed by NAD-dependent protein deacetylase/lipoamidase: EG358_01310.
* NAD+ => Nicotinamide. NAD+ + Protein N6-acetyl-L-lysine + H2O <=> Nicotinamide + Protein lysine + O-Acetyl-ADP-ribose + H+ (R10634, EC 2.3.1.286). Catalysed by NAD-dependent protein deacetylase/lipoamidase: EG358_01310.
* Nicotinamide D-ribonucleotide => Nicotinate D-ribonucleotide. Nicotinamide D-ribonucleotide + H2O <=> Nicotinate D-ribonucleotide + Ammonia (R02322, EC 3.5.1.42). Catalysed by nicotinamide-nucleotide amidase: EG358_07945, EG358_12380.
* Nicotinamide D-ribonucleotide => Nicotinamide-beta-riboside. Nicotinamide D-ribonucleotide + H2O <=> Nicotinamide-beta-riboside + Orthophosphate (R02323, EC 3.1.3.5). Catalysed by 5'-nucleotidase: EG358_05495; 5'/3'-nucleotidase: surE.
* Nicotinamide-beta-riboside <=> Nicotinamide. Nicotinamide-beta-riboside + Orthophosphate <=> Nicotinamide + alpha-D-Ribose 1-phosphate (R02294, EC 2.4.2.1). Catalysed by purine-nucleoside phosphorylase: deoD.

Modules complete in this genome:
* NAD biosynthesis, aspartate => quinolinate => NAD (M00115)
